L-kynurenine degradation in Komagataella phaffii CBS 7435

Class: Amino-acid degradation. Proteins placed by automatic annotation (unreviewed entries).

Sub-pathway: L-alanine and anthranilate from L-kynurenine
Step 1 of 1: kynureninase (EC 3.7.1.3). Genes: BNA5 (PP7435_Chr3-0720, F2QW97)
  3-hydroxy-L-kynurenine + H2O = 3-hydroxyanthranilate + L-alanine + H(+) [RHEA:25143]
  L-kynurenine + H2O = anthranilate + L-alanine + H(+) [RHEA:16813]
